Integrated stress response (ISR) signaling pathway - Edaphobacter sp. 12200R-103
KEGG pathway eda04156
Organism: Edaphobacter sp. 12200R-103 (Prokaryotes > Bacteria > Acidobacteriota > Edaphobacter)
Projected from a reference pathway through KEGG orthologs, so not all of it need apply to this organism.
Class: Cellular Processes > Cell growth and death

[Genes]
  htpG (GWR55_12275): molecular chaperone HtpG [K04079]
  GWR55_04190: tRNA-Met [K14230]
  GWR55_15470: tRNA-Ile [K14230]
  GWR55_17645: tRNA-Met [K14230]
  hscA (GWR55_15970): Fe-S protein assembly chaperone HscA [K04043]
  dnaK (GWR55_18865): molecular chaperone DnaK [K04043]
  groL (GWR55_06615): chaperonin GroEL [K04077; EC 5.6.1.7]
